Organism: Carpinus fangiana
Source: MapMan bin assignment (PLAZA 5.0)

Genes assigned to this bin (1):
- Cfa019543

MapMan bin: Cell cycle organisation > DNA replication > elongation > DNA polymerase delta complex > component POLD3
Identifier: 13.2.3.2.3
Parent bin: Cell cycle organisation > DNA replication > elongation > DNA polymerase delta complex
